Pathway: Cyanoamino acid metabolism - Halorhabdus tiamatea
KEGG pathway hti00460
Organism: Halorhabdus tiamatea (Prokaryotes > Archaea > Methanobacteriota > Halorhabdus)
Projected from a reference pathway through KEGG orthologs, so not all of it need apply to this organism.
Only part of this genome's gene assignments is listed here.
Class: Metabolism > Metabolism of other amino acids

Reactions:
Dhurrin => (S)-4-Hydroxymandelonitrile. Dhurrin + H2O <=> (S)-4-Hydroxymandelonitrile + beta-D-Glucose (R10035, EC 3.2.1.21). Catalysed by beta-glucosidase: HTIA_1246.
Glycine <=> L-Serine. 5,10-Methylenetetrahydrofolate + Glycine + H2O <=> Tetrahydrofolate + L-Serine (R00945, EC 2.1.2.1). Catalysed by glycine hydroxymethyltransferase: HTIA_2562.
Prunasin => Mandelonitrile. Prunasin + H2O <=> Mandelonitrile + D-Glucose (R02558, EC 3.2.1.21). Catalysed by beta-glucosidase: HTIA_1246.
Amygdalin => Prunasin. Prunasin + D-Glucose <=> Amygdalin + H2O (R02985, EC 3.2.1.21). Catalysed by beta-glucosidase: HTIA_1246.
Lotaustralin => (2R)-2-Hydroxy-2-methylbutanenitrile. Lotaustralin + H2O <=> (2R)-2-Hydroxy-2-methylbutanenitrile + beta-D-Glucose (R10039, EC 3.2.1.21). Catalysed by beta-glucosidase: HTIA_1246.
Linamarin => Acetone cyanohydrin. Linamarin + H2O <=> Acetone cyanohydrin + beta-D-Glucose (R10040, EC 3.2.1.21). Catalysed by beta-glucosidase: HTIA_1246.
